Naphthalene degradation - Sedimentisphaera salicampi
KEGG pathway pbp00626
Organism: Sedimentisphaera salicampi (Prokaryotes > Bacteria > Planctomycetota > Sedimentisphaera)
Derived from the reference map by orthology, which does not show that the pathway is active here.
Class: Metabolism > Xenobiotics biodegradation and metabolism

Reactions
  1-Hydroxymethylnaphthalene => 1-Naphthaldehyde. 1-Hydroxymethylnaphthalene + NAD+ <=> 1-Naphthaldehyde + NADH + H+ (R06917, EC 1.1.1.1). Catalysed by acetaldehyde dehydrogenase / alcohol dehydrogenase: adhE (STSP1_00461).
  (2-Naphthyl)methanol => 2-Naphthaldehyde. (2-Naphthyl)methanol + NAD+ <=> 2-Naphthaldehyde + NADH + H+ (R06927, EC 1.1.1.1). Catalysed by acetaldehyde dehydrogenase / alcohol dehydrogenase: adhE.
